Thiamine diphosphate biosynthesis in Desulfovibrio subterraneus

Class: Cofactor biosynthesis. Proteins placed by automatic annotation (unreviewed entries).

Sub-pathway: 4-methyl-5-(2-phosphoethyl)-thiazole from 5-(2-hydroxyethyl)-4-methylthiazole
Step 1 of 1: hydroxyethylthiazole kinase (EC 2.7.1.50). Genes: thiM (DSM101010T_01270, A0A7J0BF00)
  5-(2-hydroxyethyl)-4-methylthiazole + ATP = 4-methyl-5-(2-phosphooxyethyl)-thiazole + ADP + H(+) [RHEA:24212]

Sub-pathway: thiamine phosphate from 4-amino-2-methyl-5-diphosphomethylpyrimidine and 4-methyl-5-(2-phosphoethyl)-thiazole
Step 1 of 1: thiamine phosphate synthase (EC 2.5.1.3). Genes: thiE-2 (DSM101010T_01260, A0A7J0BF07), thiE-1 (DSM101010T_17660, A0A7J0BJJ7)
  2-(2-carboxy-4-methylthiazol-5-yl)ethyl phosphate + 4-amino-2-methyl-5-(diphosphooxymethyl)pyrimidine + 2 H(+) = thiamine phosphate + CO2 + diphosphate [RHEA:47848]
  4-methyl-5-(2-phosphooxyethyl)-thiazole + 4-amino-2-methyl-5-(diphosphooxymethyl)pyrimidine + H(+) = thiamine phosphate + diphosphate [RHEA:22328]
  2-[(2R,5Z)-2-carboxy-4-methylthiazol-5(2H)-ylidene]ethyl phosphate + 4-amino-2-methyl-5-(diphosphooxymethyl)pyrimidine + 2 H(+) = thiamine phosphate + CO2 + diphosphate [RHEA:47844]

Sub-pathway: thiamine diphosphate from thiamine phosphate
Step 1 of 1: thiamine-phosphate kinase (EC 2.7.4.16). Genes: thiL (DSM101010T_30030, A0A7J0BM35)
  thiamine phosphate + ATP = thiamine diphosphate + ADP [RHEA:15913]

Not placed at a step:
Member: thiazole synthase (EC 2.8.1.10). Genes: thiG (DSM101010T_17630, A0A7J0BIK9)
  [ThiS sulfur-carrier protein]-C-terminal-Gly-aminoethanethioate + 2-iminoacetate + 1-deoxy-D-xylulose 5-phosphate = [ThiS sulfur-carrier protein]-C-terminal Gly-Gly + 2-[(2R,5Z)-2-carboxy-4-methylthiazol-5(2H)-ylidene]ethyl phosphate + 2 H2O + H(+) [RHEA:26297]
Other members. Genes: thiD (DSM101010T_02910, A0A7J0BE28)
